Fatty acid beta-oxidation in Flavobacterium columnare ATCC 49512

Class: Lipid metabolism. Proteins placed by automatic annotation (unreviewed entries).

Member: 3-hydroxyacyl-CoA dehydrogenase (EC 1.1.1.35). Genes: FCOL_05850 (G8XAD7)
  a (3S)-3-hydroxyacyl-CoA + NAD(+) = a 3-oxoacyl-CoA + NADH + H(+) [RHEA:22432]
